A KEGG organism pathway
Organism: Streptomyces spectabilis (Prokaryotes > Bacteria > Actinomycetota > Streptomyces)
Derived from the reference map by orthology, which does not show that the pathway is active here.

Reaction sequence 1 (genes listed for only part of it):
1) Acetyl-CoA + Oxaloacetate <=> Citrate. Citrate + CoA <=> Acetyl-CoA + H2O + Oxaloacetate (R00351, EC 2.3.3.1). Catalysed by citrate synthase: CP982_16335, CP982_19510, CP982_30875, CP982_30880.
2) Citrate <=> cis-Aconitate. Citrate <=> cis-Aconitate + H2O (R01325, EC 4.2.1.3). Catalysed by aconitate hydratase A / 2-methylisocitrate dehydratase: acnA (CP982_31495).
3) cis-Aconitate <=> Isocitrate. Isocitrate <=> cis-Aconitate + H2O (R01900, EC 4.2.1.3). Catalysed by aconitate hydratase A / 2-methylisocitrate dehydratase: acnA.
4) Isocitrate => Glyoxylate. Isocitrate <=> Succinate + Glyoxylate (R00479, EC 4.1.3.1). Catalysed by isocitrate/methylisocitrate lyase: aceA (CP982_04415).
5) Acetyl-CoA + Glyoxylate => (S)-Malate. Reaction R00472 or R00473 then R10612. No gene is listed for this step.
6) (S)-Malate <=> Oxaloacetate. (S)-Malate + NAD+ <=> Oxaloacetate + NADH + H+ (R00342, EC 1.1.1.37). Catalysed by malate dehydrogenase: CP982_25800.

Reaction sequence 2:
1) Propanoyl-CoA => (S)-Methylmalonyl-CoA. ATP + Propanoyl-CoA + HCO3- <=> ADP + Orthophosphate + (S)-Methylmalonyl-CoA (R01859, EC 6.4.1.3). Catalysed by acetyl-CoA/propionyl-CoA/long-chain acyl-CoA carboxylase, biotin carboxylase, biotin carboxyl carrier protein: CP982_26445; propionyl-CoA/long-chain acyl-CoA carboxylase carboxyl transferase subunit: CP982_26470; acyl-CoA carboxylase epsilon subunit: CP982_26465.
2) (S)-Methylmalonyl-CoA => (R)-Methylmalonyl-CoA. (R)-Methylmalonyl-CoA <=> (S)-Methylmalonyl-CoA (R02765, EC 5.1.99.1). Catalysed by methylmalonyl-CoA/ethylmalonyl-CoA epimerase: mce (CP982_28625).
3) (R)-Methylmalonyl-CoA <=> Succinyl-CoA (R00833, EC 5.4.99.2). Catalysed by methylmalonyl-CoA mutase: CP982_06755, CP982_06760.

Reaction sequence 3 (genes listed for only part of it):
1) D-Ribulose 1,5-bisphosphate => 2-Phosphoglycolate + 3-Phospho-D-glycerate. Reaction R03140. No gene is listed for this step.
2) 2-Phosphoglycolate => Glycolate. 2-Phosphoglycolate + H2O <=> Glycolate + Orthophosphate (R01334, EC 3.1.3.18). Catalysed by phosphoglycolate phosphatase: CP982_16925, CP982_19700.
3) Glycolate + Oxygen <=> Glyoxylate + Hydrogen peroxide (R00475, EC 1.1.3.15). Catalysed by glycolate dehydrogenase FAD-linked subunit: CP982_17305.
4) Hydrogen peroxide => Oxygen. 2 Hydrogen peroxide <=> Oxygen + 2 H2O (R00009, EC 1.11.1.6). Catalysed by catalase: CP982_26925, CP982_27640, CP982_32485.
5) From the product of step 3: Glyoxylate + L-Glutamate => 2-Oxoglutarate + Glycine. Glycine + 2-Oxoglutarate <=> Glyoxylate + L-Glutamate (R00372, EC 2.6.1.44, 2.6.1.-). Catalysed by alanine-glyoxylate transaminase / serine-glyoxylate transaminase / serine-pyruvate transaminase: CP982_05825; 2-aminoadipate transaminase: CP982_24110.
Alternative to step 5: Glyoxylate => Glycine. L-Alanine + Glyoxylate <=> Pyruvate + Glycine (R00369, EC 2.6.1.44, 2.6.1.-). Catalysed by alanine-glyoxylate transaminase / serine-glyoxylate transaminase / serine-pyruvate transaminase: CP982_05825; 2-aminoadipate transaminase: CP982_24110.
6) Glycine => L-Serine. 5,10-Methylenetetrahydrofolate + Glycine + H2O <=> Tetrahydrofolate + L-Serine (R00945, EC 2.1.2.1). Catalysed by glycine hydroxymethyltransferase: CP982_26030, CP982_28445, CP982_29140.
7) L-Serine + Glyoxylate <=> Hydroxypyruvate + Glycine (R00588, EC 2.6.1.45). Catalysed by alanine-glyoxylate transaminase / serine-glyoxylate transaminase / serine-pyruvate transaminase: CP982_05825.
8) Hydroxypyruvate => D-Glycerate. Reaction R01388 or R01392. No gene is listed for this step.
9) D-Glycerate => 3-Phospho-D-glycerate. Reaction R01514. No gene is listed for this step.
10) From the product of step 7: Glycine => Ammonia. Glycine + Tetrahydrofolate + NAD+ <=> 5,10-Methylenetetrahydrofolate + Ammonia + CO2 + NADH + H+ (R01221, EC 1.4.1.27). Catalysed by glycine cleavage system P protein (glycine dehydrogenase): gcvP (CP982_08110); dihydrolipoyl dehydrogenase: lpdA (CP982_06360), lpdA (CP982_12730); glycine cleavage system T protein (aminomethyltransferase): gcvT (CP982_29150); glycine cleavage system H protein: gcvH (CP982_29145).

Further reactions:
Acetyl-CoA => Acetoacetyl-CoA. 2 Acetyl-CoA <=> CoA + Acetoacetyl-CoA (R00238, EC 2.3.1.9). Catalysed by acetyl-CoA C-acetyltransferase: CP982_18200, CP982_28630, CP982_34030, CP982_39175.
(2S)-Ethylmalonyl-CoA <=> (2R)-Ethylmalonyl-CoA (R09979, EC 5.1.99.1). Catalysed by methylmalonyl-CoA/ethylmalonyl-CoA epimerase: mce.
(2R)-Ethylmalonyl-CoA <=> (2S)-Methylsuccinyl-CoA (R09292, EC 5.4.99.63). Catalysed by ethylmalonyl-CoA mutase: CP982_33015.
Glyoxylate => 2-Hydroxy-3-oxopropanoate. 2 Glyoxylate <=> 2-Hydroxy-3-oxopropanoate + CO2 (R00013, EC 4.1.1.47). Catalysed by tartronate-semialdehyde synthase: gcl (CP982_32475).
Formyl-CoA => Oxalyl-CoA + Formate. Formyl-CoA + Oxalate <=> Formate + Oxalyl-CoA (R07290, EC 2.8.3.16). Catalysed by formyl-CoA transferase: frc (CP982_33590).
2-Oxoglutarate + Glyoxylate => 2-Hydroxy-3-oxoadipate. 2-Hydroxy-3-oxoadipate + CO2 <=> 2-Oxoglutarate + Glyoxylate (R00474, EC 2.2.1.5). Catalysed by multifunctional 2-oxoglutarate metabolism enzyme: CP982_28025.
Glycolate => Glyoxylate. Glycolate + Acceptor <=> Glyoxylate + Reduced acceptor (R00476, EC 1.1.99.14). Catalysed by glycolate dehydrogenase FAD-linked subunit: CP982_17305.
L-Glutamate => L-Glutamine. ATP + L-Glutamate + Ammonia <=> ADP + Orthophosphate + L-Glutamine (R00253, EC 6.3.1.2). Catalysed by glutamine synthetase: CP982_09400, glnA (CP982_12815), CP982_12925, glnA (CP982_13095).
Hydroxypyruvate <=> 2-Hydroxy-3-oxopropanoate (R01394, EC 5.3.1.22). Catalysed by hydroxypyruvate isomerase: CP982_03725, CP982_32495.
D-Glycerate <=> 2-Hydroxy-3-oxopropanoate. D-Glycerate + NAD+ <=> 2-Hydroxy-3-oxopropanoate + NADH + H+ (R01745, EC 1.1.1.60). Catalysed by 2-hydroxy-3-oxopropionate reductase: CP982_32490.
D-Glycerate <=> 2-Hydroxy-3-oxopropanoate. D-Glycerate + NADP+ <=> 2-Hydroxy-3-oxopropanoate + NADPH + H+ (R01747, EC 1.1.1.60). Catalysed by 2-hydroxy-3-oxopropionate reductase: CP982_32490.
D-Glycerate => 2-Phospho-D-glycerate. D-Glycerate + ATP <=> 2-Phospho-D-glycerate + ADP (R08572, EC 2.7.1.165). Catalysed by glycerate 2-kinase: CP982_12560, CP982_32985.
Acetate => Acetyl-CoA. ATP + Acetate + CoA <=> AMP + Diphosphate + Acetyl-CoA (R00235, EC 6.2.1.1). Catalysed by acetyl-CoA synthetase: acs (CP982_23265), CP982_32460.
4-Hydroxy-2-oxoglutarate <=> Pyruvate + Glyoxylate (R00470, EC 4.1.3.42). Catalysed by 2-dehydro-3-deoxyphosphogluconate aldolase / (4S)-4-hydroxy-2-oxoglutarate aldolase: eda (CP982_13475), CP982_13820.
N-Formylderivatives => Formate. 10-Formyltetrahydrofolate + H2O <=> Formate + Tetrahydrofolate (R00944, EC 3.5.1.10). Catalysed by formyltetrahydrofolate deformylase: purU (CP982_19445).
meso-Tartaric acid <=> 2-Hydroxy-3-oxosuccinate. meso-Tartaric acid + NAD+ <=> 2-Hydroxy-3-oxosuccinate + NADH + H+ (R02545, EC 1.1.1.93). Catalysed by tartrate dehydrogenase/decarboxylase / D-malate dehydrogenase: CP982_03450.
(R,R)-Tartaric acid <=> 2-Hydroxy-3-oxosuccinate. (R,R)-Tartaric acid + NAD+ <=> 2-Hydroxy-3-oxosuccinate + NADH + H+ (R06180, EC 1.1.1.93). Catalysed by tartrate dehydrogenase/decarboxylase / D-malate dehydrogenase: CP982_03450.

Other genes on the map:
aceB (CP982_04420): malate synthase
CP982_32675: malate synthase

This pathway is Glyoxylate and dicarboxylate metabolism - Streptomyces spectabilis.
KEGG pathway sspb00630
Class: Metabolism > Carbohydrate metabolism

Modules complete in this genome:
Glyoxylate cycle (M00012)
Propanoyl-CoA metabolism, propanoyl-CoA => succinyl-CoA (M00741)
Glycine cleavage system (M00621)
